Organism: Halostreptopolyspora alba. Proteins placed by automatic annotation (unreviewed entries).

Member: D-alanine--D-alanine ligase (EC 6.3.2.4). Genes: ddl (EFW17_20880, A0A3N0E287), ddl (EFW17_11010, A0A3N0EAJ1)
  2 D-alanine + ATP = D-alanyl-D-alanine + ADP + phosphate + H(+) [RHEA:11224]
Member: UDP-N-acetylmuramate dehydrogenase (EC 1.3.1.98). Genes: murB (EFW17_14350, A0A3N0E7U4)
  UDP-N-acetyl-alpha-D-muramate + NADP(+) = UDP-N-acetyl-3-O-(1-carboxyvinyl)-alpha-D-glucosamine + NADPH + H(+) [RHEA:12248]
Member: UDP-N-acetylmuramoyl-L-alanine--D-glutamate ligase (EC 6.3.2.9). Genes: murD (EFW17_04355, A0A3N0EF17)
  UDP-N-acetyl-alpha-D-muramoyl-L-alanine + D-glutamate + ATP = UDP-N-acetyl-alpha-D-muramoyl-L-alanyl-D-glutamate + ADP + phosphate + H(+) [RHEA:16429]
Member: UDP-N-acetylglucosamine 1-carboxyvinyltransferase (EC 2.5.1.7). Genes: murA (EFW17_07740, A0A3N0EDI8)
  phosphoenolpyruvate + UDP-N-acetyl-alpha-D-glucosamine = UDP-N-acetyl-3-O-(1-carboxyvinyl)-alpha-D-glucosamine + phosphate [RHEA:18681]
Member: UDP-N-acetylmuramate--L-alanine ligase (EC 6.3.2.8). Genes: murC (EFW17_04370, A0A3N0EF09)
  UDP-N-acetyl-alpha-D-muramate + L-alanine + ATP = UDP-N-acetyl-alpha-D-muramoyl-L-alanine + ADP + phosphate + H(+) [RHEA:23372]
Member: UDP-N-acetylmuramoyl-L-alanyl-D-glutamate--2,6-diaminopimelate ligase (EC 6.3.2.13). Genes: murE (EFW17_04340, A0A3N0EEY8)
  UDP-N-acetyl-alpha-D-muramoyl-L-alanyl-D-glutamate + meso-2,6-diaminopimelate + ATP = UDP-N-acetyl-alpha-D-muramoyl-L-alanyl-gamma-D-glutamyl-meso-2,6-diaminopimelate + ADP + phosphate + H(+) [RHEA:23676]
Member: UDP-N-acetylmuramoyl-tripeptide--D-alanyl-D-alanine ligase (EC 6.3.2.10). Genes: murF (EFW17_04345, A0A3N0EF44)
  D-alanyl-D-alanine + UDP-N-acetyl-alpha-D-muramoyl-L-alanyl-gamma-D-glutamyl-meso-2,6-diaminopimelate + ATP = UDP-N-acetyl-alpha-D-muramoyl-L-alanyl-gamma-D-glutamyl-meso-2,6-diaminopimeloyl-D-alanyl-D-alanine + ADP + phosphate + H(+) [RHEA:28374]
Member: phospho-N-acetylmuramoyl-pentapeptide-transferase (EC 2.7.8.13). Genes: mraY (EFW17_04350, A0A3N0EF02)
  UDP-N-acetyl-alpha-D-muramoyl-L-alanyl-gamma-D-glutamyl-meso-2,6-diaminopimeloyl-D-alanyl-D-alanine + di-trans,octa-cis-undecaprenyl phosphate = di-trans,octa-cis-undecaprenyl diphospho-N-acetyl-alpha-D-muramoyl-L-alanyl-D-glutamyl-meso-2,6-diaminopimeloyl-D-alanyl-D-alanine + UMP [RHEA:28386]
Member: undecaprenyldiphospho-muramoylpentapeptide beta-N-acetylglucosaminyltransferase (EC 2.4.1.227). Genes: murG (EFW17_08460, A0A3N0ECD6), murG (EFW17_04365, A0A3N0EF04)
  di-trans,octa-cis-undecaprenyl diphospho-N-acetyl-alpha-D-muramoyl-L-alanyl-D-glutamyl-meso-2,6-diaminopimeloyl-D-alanyl-D-alanine + UDP-N-acetyl-alpha-D-glucosamine = di-trans,octa-cis-undecaprenyl diphospho-[N-acetyl-alpha-D-glucosaminyl-(1->4)]-N-acetyl-alpha-D-muramoyl-L-alanyl-D-glutamyl-meso-2,6-diaminopimeloyl-D-alanyl-D-alanine + UDP + H(+) [RHEA:31227]
Member: lipid II isoglutaminyl synthase (glutamine-hydrolyzing) (EC 6.3.5.13); glutaminase (EC 3.5.1.2). Genes: gatD (EFW17_12925, A0A3N0E9B7)
  beta-D-GlcNAc-(1->4)-Mur2Ac(oyl-L-Ala-gamma-D-Glu-L-Lys-D-Ala-D-Ala)-di-trans,octa-cis-undecaprenyl diphosphate + L-glutamine + ATP + H2O = beta-D-GlcNAc-(1->4)-Mur2Ac(oyl-L-Ala-D-isoglutaminyl-L-Lys-D-Ala-D-Ala)-di-trans,octa-cis-undecaprenyl diphosphate + L-glutamate + ADP + phosphate + H(+) [RHEA:57928]
  L-glutamine + H2O = L-glutamate + NH4(+) [RHEA:15889]
Member: lipid II isoglutaminyl synthase (glutamine-hydrolyzing) (EC 6.3.5.13). Genes: murT (EFW17_12920, A0A3N0E9C0)
  beta-D-GlcNAc-(1->4)-Mur2Ac(oyl-L-Ala-gamma-D-Glu-L-Lys-D-Ala-D-Ala)-di-trans,octa-cis-undecaprenyl diphosphate + L-glutamine + ATP + H2O = beta-D-GlcNAc-(1->4)-Mur2Ac(oyl-L-Ala-D-isoglutaminyl-L-Lys-D-Ala-D-Ala)-di-trans,octa-cis-undecaprenyl diphosphate + L-glutamate + ADP + phosphate + H(+) [RHEA:57928]
  beta-D-GlcNAc-(1->4)-Mur2Ac(oyl-L-Ala-gamma-D-O-P-Glu-L-Lys-D-Ala-D-Ala)-di-trans,octa-cis-undecaprenyl diphosphate + NH4(+) = beta-D-GlcNAc-(1->4)-Mur2Ac(oyl-L-Ala-D-isoglutaminyl-L-Lys-D-Ala-D-Ala)-di-trans,octa-cis-undecaprenyl diphosphate + phosphate + H(+) [RHEA:57932]
  beta-D-GlcNAc-(1->4)-Mur2Ac(oyl-L-Ala-gamma-D-Glu-L-Lys-D-Ala-D-Ala)-di-trans,octa-cis-undecaprenyl diphosphate + ATP = beta-D-GlcNAc-(1->4)-Mur2Ac(oyl-L-Ala-gamma-D-O-P-Glu-L-Lys-D-Ala-D-Ala)-di-trans,octa-cis-undecaprenyl diphosphate + ADP [RHEA:59488]
Other members. Genes: EFW17_21630 (A0A3N0E1R7), murJ (EFW17_16975, A0A3N0E5X0), EFW17_08865 (A0A3N0ECL6)

Pathway: peptidoglycan biosynthesis (cell wall biogenesis) in Halostreptopolyspora alba.
